Disorders in ketolysis
Rattus norvegicus pathway, WikiPathways WP5195
This pathway was inferred from Homo sapiens pathway WP5195.gpml (WP5195_r141354) with a 100.0% conversion rate.
Classified as: succinyl-CoA:3-oxoacid transferase deficiency pathway; ketone bodies degradation pathway; classic metabolic pathway; beta-ketothiolase deficiency; cholesterol biosynthetic pathway

The disorders of Ketolysis pathway described the molecular mechanism utilized under starvation or fasting conditions. 
This pathway was inspired by Chapter 23 of the book of Blau, edition 4 (ISBN 3642403360 (978-3642403361)), Figure 23.3. 
For the ketone body pathway see: WP5175

Interactions:
- Acetoacetate [mitochondrial matrix] <=> Acetoacetyl-CoA [mitochondrial matrix] (also taking part, side not shown in the drawing: Succinate [mitochondrial matrix], Succinyl-CoA [mitochondrial matrix]; catalysed by Oxct1 [mitochondrial matrix]; linked disease: Succinyl-CoA:3-oxoacid CoA transferase deficiency; Rhea 25483; PMID 9380443)
- Acetoacetate [mitochondrial matrix] <=> 3-hydroxybutyric acid [mitochondrial matrix] (catalysed by Bdh1 [mitochondrial matrix]; Rhea 20524)
- Acetoacetyl-CoA [mitochondrial matrix] + HSCoA [mitochondrial matrix] <=> Acetyl-CoA [mitochondrial matrix] (catalysed by Acat1 [mitochondrial matrix]; linked disease: Methylacetoacetyl-CoA thiolase deficiency; Rhea 21039)
- Acetyl-CoA [mitochondrial matrix] is converted to Acetoacetyl-CoA [mitochondrial matrix] (catalysed by CT [mitochondrial matrix]; linked disease: Cytosolic acetoacetyl-CoA thiolase deficiency; Rhea 21037)
- Acetoacetyl-CoA [mitochondrial matrix] + Acetyl-CoA [mitochondrial matrix] is converted to HMG-CoA [mitochondrial matrix] (catalysed by Hmgcs1 [mitochondrial matrix]; Rhea 24406)
- HMG-CoA [mitochondrial matrix] leads to [Cholesterol synthesis] (dashed line)
- HMG-CoA [mitochondrial matrix] leads to [Cholesterol synthesis disorders] (dashed line)

Genes and proteins (5): Acat1, Hmgcs1, Bdh1, Oxct1, CT

Metabolites: HSCoA (CHEBI:15346), Succinyl-CoA (CHEBI:15380), Succinate (CHEBI:30031), Acetyl-CoA (HMDB0001206), HMG-CoA (CHEBI:15467), Acetoacetate (CHEBI:13705), 3-hydroxybutyric acid (ChEBI 20067), Acetoacetyl-CoA (HMDB0001484)

Linked pathways: Cholesterol synthesis; Cholesterol synthesis disorders
Diagram labels: Cytosol; Legend; Disease; Metabolite; Protein; Pathway; Mitochondrial matrix; Multistep process
Notes on components:
- HMG-CoA: referred to as β-Hydroxy-β-methylglutaryl-CoA in the book by Blau et al.
- Acat1: AKA Acetyl-CoA acetyltransferase
- CT: AKA Acetyl-CoA acetyltransferase
References:
- Blau, Nenad et al. (2014) Physician's Guide to the Diagnosis, Treatment, and Follow-Up of Inherited Metabolic Diseases ISBN: 978-3-642-40337-8.
- Fukao T et al. (1997) Enzymes of ketone body utilization in human tissues: protein and messenger RNA levels of succinyl-coenzyme A (CoA):3-ketoacid CoA transferase and mitochondrial and cytosolic acetoacetyl-CoA thiolases. Pediatr Res. PMID 9380443
- AMM, Morris (2012) Inborn metabolic diseases ISBN: 978-3-642-15720-2.